A KEGG organism pathway
Organism: Propionibacterium acidifaciens (Prokaryotes > Bacteria > Actinomycetota > Propionibacterium)
Genes are placed on KEGG's reference pathway by orthology. The organism may not use every step.

Genes
* EGX94_00280: undecaprenyl/decaprenyl-phosphate alpha-N-acetylglucosaminyl 1-phosphate transferase [K02851; EC 2.7.8.33, 2.7.8.35]

Name of this pathway: O-Antigen repeat unit biosynthesis - Propionibacterium acidifaciens
KEGG pathway pacd00542
Class: Metabolism > Glycan biosynthesis and metabolism
